# Tyrosine metabolism - Terriglobus saanensis
KEGG pathway tsa00350
Organism: Terriglobus saanensis (Prokaryotes > Bacteria > Acidobacteriota > Terriglobus)
Genes are placed on KEGG's reference pathway by orthology. The organism may not use every step.
Class: Metabolism > Amino acid metabolism

[Reactions]
* L-Tyrosine <=> 3-(4-Hydroxyphenyl)pyruvate. L-Tyrosine + 2-Oxoglutarate <=> 3-(4-Hydroxyphenyl)pyruvate + L-Glutamate (R00734, EC 2.6.1.1, 2.6.1.9). Catalysed by aspartate aminotransferase: AciPR4_0700; histidinol-phosphate aminotransferase: AciPR4_0470, AciPR4_2126, AciPR4_3064.
* L-Tyrosine => 3,4-Dihydroxy-L-phenylalanine. L-Tyrosine + Oxygen <=> 3,4-Dihydroxy-L-phenylalanine + H2O (R00731, EC 1.14.18.1). Catalysed by tyrosinase: AciPR4_2313, AciPR4_2528.
* 5,6-Dihydroxyindole => Indole-5,6-quinone. 2 5,6-Dihydroxyindole + Oxygen <=> 2 Indole-5,6-quinone + 2 H2O (R04884, EC 1.14.18.1). Catalysed by tyrosinase: AciPR4_2313, AciPR4_2528.
* Tyramine => 4-Hydroxyphenylacetaldehyde. Tyramine + H2O + Oxygen <=> 4-Hydroxyphenylacetaldehyde + Ammonia + Hydrogen peroxide (R02382, EC 1.4.3.21, 1.4.3.4). Catalysed by monoamine oxidase: AciPR4_0468, AciPR4_3616, AciPR4_4021; primary-amine oxidase: AciPR4_0473.
* L-Tyrosine => Dopaquinone. 3,4-Dihydroxy-L-phenylalanine + L-Tyrosine + Oxygen <=> Dopaquinone + 3,4-Dihydroxy-L-phenylalanine + H2O (R02078, EC 1.14.18.1). Catalysed by tyrosinase: AciPR4_2313, AciPR4_2528.
* 2,4-Dihydroxyhept-2-enedioate => Succinate semialdehyde. Succinate semialdehyde + Pyruvate <=> 2,4-Dihydroxyhept-2-enedioate (R01647, EC 4.1.2.52). Catalysed by 4-hydroxy-2-oxoheptanedioate aldolase: AciPR4_2817.
* Succinate semialdehyde => Succinate. Succinate semialdehyde + NAD+ + H2O <=> Succinate + NADH + H+ (R00713, EC 1.2.1.16). Catalysed by succinate-semialdehyde dehydrogenase / glutarate-semialdehyde dehydrogenase: AciPR4_1217, AciPR4_3483.
* Succinate semialdehyde => Succinate. Succinate semialdehyde + NADP+ + H2O <=> Succinate + NADPH + H+ (R00714, EC 1.2.1.16, 1.2.1.79). Catalysed by succinate-semialdehyde dehydrogenase / glutarate-semialdehyde dehydrogenase: AciPR4_1217, AciPR4_3483.
* Dopamine => 3,4-Dihydroxyphenylacetaldehyde. Dopamine + H2O + Oxygen <=> 3,4-Dihydroxyphenylacetaldehyde + Ammonia + Hydrogen peroxide (R04300, EC 1.4.3.21, 1.4.3.4). Catalysed by monoamine oxidase: AciPR4_0468, AciPR4_3616, AciPR4_4021; primary-amine oxidase: AciPR4_0473.
* 3-Methoxytyramine => 3-Methoxy-4-hydroxyphenylacetaldehyde. 3-Methoxytyramine + H2O + Oxygen <=> 3-Methoxy-4-hydroxyphenylacetaldehyde + Hydrogen peroxide + Ammonia (R04890, EC 1.4.3.4). Catalysed by monoamine oxidase: AciPR4_0468, AciPR4_3616, AciPR4_4021.
* L-Noradrenaline => 3,4-Dihydroxymandelaldehyde. L-Noradrenaline + H2O + Oxygen <=> 3,4-Dihydroxymandelaldehyde + Ammonia + Hydrogen peroxide (R02532, EC 1.4.3.4). Catalysed by monoamine oxidase: AciPR4_0468, AciPR4_3616, AciPR4_4021.
* L-Normetanephrine => 3-Methoxy-4-hydroxyphenylglycolaldehyde. L-Normetanephrine + H2O + Oxygen <=> 3-Methoxy-4-hydroxyphenylglycolaldehyde + Ammonia + Hydrogen peroxide (R04893, EC 1.4.3.4). Catalysed by monoamine oxidase: AciPR4_0468, AciPR4_3616, AciPR4_4021.
* L-Adrenaline => 3,4-Dihydroxymandelaldehyde. L-Adrenaline + H2O + Oxygen <=> 3,4-Dihydroxymandelaldehyde + Methylamine + Hydrogen peroxide (R02919, EC 1.4.3.4). Catalysed by monoamine oxidase: AciPR4_0468, AciPR4_3616, AciPR4_4021.
* L-Metanephrine => 3-Methoxy-4-hydroxyphenylglycolaldehyde. L-Metanephrine + H2O + Oxygen <=> 3-Methoxy-4-hydroxyphenylglycolaldehyde + Hydrogen peroxide + Methylamine (R04894, EC 1.4.3.4). Catalysed by monoamine oxidase: AciPR4_0468, AciPR4_3616, AciPR4_4021.
* 3,4-Dihydroxyphenylethyleneglycol <=> 3,4-Dihydroxymandelaldehyde. 3,4-Dihydroxyphenylethyleneglycol + NAD+ <=> 3,4-Dihydroxymandelaldehyde + NADH + H+ (R04880, EC 1.1.1.1). Catalysed by alcohol dehydrogenase, propanol-preferring: AciPR4_1211.
